Pathway: Fanconi anemia pathway - Castor canadensis (American beaver)
KEGG pathway ccan03460
Organism: Castor canadensis (American beaver) (Eukaryotes > Animals > Mammals > Rodents)
Projected from a reference pathway through KEGG orthologs, so not all of it need apply to this organism.
Class: Genetic Information Processing > Replication and repair

[Interactions and regulation (reference wiring, genes placed by orthology)]
The complex of Atrip + Atr phosphorylates Fancm, Fanca, Fancg and Fanci.
Fancm binds Faap24 and Cenps/Cenpx.
Faap24 binds Telo2.
Telo2 activates Atr.
Atr phosphorylates Brca1.
The complex of Usp1 + Wdr48 inhibits Fancl.
The complex of Fancm + Fancg + Fancl + Faap100 + Fanca + Fancb + Cenps/Cenpx + Fancc + Faap24 + Hes1 + Fance + Fancf ubiquitinates Fanci and Fancd2.
Fancd2 activates Brca2/109674121 [BRCA2] and Fan1.
Brca2/109674121 [BRCA2] activates Rad51.
Fan1 activates the complex of Mlh1 + Pms2.
The complex of Rmi1 + Rmi2 + Top3b/Top3a binds Fancm and Rpa1/Rpa2/Rpa3.
Brip1 binds the complex of Palb2 + Brca2/109674121 [BRCA2].
Brip1 activates the complex of Mlh1 + Pms2.
The complex of Palb2 + Brca2/109674121 [BRCA2] activates Rad51c.

[Genes]
Rev3l (109689725): DNA polymerase zeta catalytic subunit [K02350; EC 2.7.7.7]
Top3b (109684383): DNA topoisomerase 3-beta-1 isoform X1 [K03165; EC 5.6.2.1]
Top3a (109688187): DNA topoisomerase 3-alpha isoform X1 [K03165; EC 5.6.2.1]
Polh (109682131): LOW QUALITY PROTEIN: DNA polymerase eta [K03509; EC 2.7.7.7]
Poli (109693064): LOW QUALITY PROTEIN: DNA polymerase iota [K03510; EC 2.7.7.7]
Polk (109699936): LOW QUALITY PROTEIN: DNA polymerase kappa-like [K03511; EC 2.7.7.7]
Rev1 (109675490): DNA repair protein REV1 isoform X1 [K03515; EC 2.7.7.-]
Rad51 (109694199): DNA repair protein RAD51 homolog 1 [K04482]
Hes1 (109697826): transcription factor HES-1 [K06054]
Atr (109699835): LOW QUALITY PROTEIN: serine/threonine-protein kinase ATR [K06640; EC 2.7.11.1]
Rpa1 (109690014): replication protein A 70 kDa DNA-binding subunit [K07466]
Mlh1 (109689885): DNA mismatch repair protein Mlh1 [K08734]
109674121: LOW QUALITY PROTEIN: breast cancer type 2 susceptibility protein-like [K08775]
Brca2 (109694719): breast cancer type 2 susceptibility protein-like [K08775]
Mus81 (109687135): crossover junction endonuclease MUS81 isoform X1 [K08991; EC 3.1.22.-]
Slx4 (109681678): structure-specific endonuclease subunit SLX4 [K10484]
Brca1 (109687320): breast cancer type 1 susceptibility protein [K10605; EC 2.3.2.27]
Fancl (109686515): E3 ubiquitin-protein ligase FANCL [K10606; EC 2.3.2.27]
Rpa2 (109695960): LOW QUALITY PROTEIN: replication protein A 32 kDa subunit [K10739]
Rpa3 (109701134): replication protein A 14 kDa subunit [K10740]
Ercc4 (109700031): DNA repair endonuclease XPF [K10848; EC 3.1.-.-]
Ercc1 (109692373): DNA excision repair protein ERCC-1 [K10849]
Pms2 (109692915): mismatch repair endonuclease PMS2 isoform X1 [K10858]
Rad51c (109683781): DNA repair protein RAD51 homolog 3 [K10870]
Eme1 (109681493): crossover junction endonuclease EME1 [K10882; EC 3.1.22.-]
Eme2 (109690178): probable crossover junction endonuclease EME2 [K10883]
Fanca (109692758): Fanconi anemia group A protein isoform X1 [K10888]
Fancb (109698888): Fanconi anemia group B protein [K10889]
Fancc (109683416): Fanconi anemia group C protein [K10890]
Fancd2 (109688953): LOW QUALITY PROTEIN: Fanconi anemia group D2 protein [K10891]
Fance (109689864): Fanconi anemia group E protein [K10892]
Fancf (109703118): Fanconi anemia group F protein [K10893]
Fancg (109685308): Fanconi anemia group G protein [K10894]
Fanci (109687551): Fanconi anemia group I protein isoform X1 [K10895]
Fancm (109697840): LOW QUALITY PROTEIN: Fanconi anemia group M protein [K10896]
Palb2 (109699643): partner and localizer of BRCA2 isoform X1 [K10897]
Faap24 (109698095): Fanconi anemia core complex-associated protein 24 isoform X1 [K10898]
Atrip (109695272): ATR-interacting protein isoform X1 [K10905]
Rmi1 (109701428): recQ-mediated genome instability protein 1 [K10990]
Faap100 (109702468): LOW QUALITY PROTEIN: Fanconi anemia core complex-associated protein 100 [K10993]
Telo2 (109690139): telomere length regulation protein TEL2 homolog isoform X1 [K11137]
Cenps (109700822): centromere protein S [K11511]
Usp1 (109686141): ubiquitin carboxyl-terminal hydrolase 1 [K11832; EC 3.4.19.12]
Slx1a (109683304): structure-specific endonuclease subunit SLX1 isoform X1 [K15078; EC 3.6.1.-]
Cenpx (109703002): centromere protein X isoform X1 [K15360]
Wdr48 (109695740): WD repeat-containing protein 48 isoform X1 [K15361]
Brip1 (109683199): Fanconi anemia group J protein [K15362; EC 5.6.2.3]
Fan1 (109683841): LOW QUALITY PROTEIN: fanconi-associated nuclease 1 [K15363; EC 3.1.21.-, 3.1.4.1]
Rmi2 (109688728): recQ-mediated genome instability protein 2 [K15365]
Poln (109695008): DNA polymerase nu [K16618; EC 2.7.7.7]
